Organism: Homo sapiens
Evidence: text mining, prediction, high-throughput screens or automatic expansion of pathway diagrams; not curated as such by hand

Text-mined or predicted regulation:
Transcription factors without a cited paper, each regulates transcription of [this gene product]: CTCF, E2F1, EGR1, ESR1, ETS1, FOS, FOXA1, GATA2, GATA3, PRDM14, SOX2, STAT1, TAL1, TFAP2C, TP53, VDR, ZNF263 [PAZAR, DoRothEA confidence D]; NR4A1, PAX8, REST, SIX2 [ReMap, DoRothEA confidence D]

Target: KCNIP1
Identifier: Q9NZI2
Protein name: A-type potassium channel modulatory protein KCNIP1